# D-Amino acid metabolism - Puntigrus tetrazona (Sumatra barb)
KEGG pathway ptet00470
Organism: Puntigrus tetrazona (Sumatra barb) (Eukaryotes > Animals > Fishes > Cypriniformes)
The steps and any description are KEGG's general ones. This genome's genes are matched to them by orthology.
Class: Metabolism > Metabolism of other amino acids

## Reactions
* cis-4-Hydroxy-D-proline => 1-Pyrroline-4-hydroxy-2-carboxylate. cis-4-Hydroxy-D-proline + Oxygen <=> 1-Pyrroline-4-hydroxy-2-carboxylate + Hydrogen peroxide (R04221, EC 1.4.3.3). Catalysed by D-amino-acid oxidase: 122346075, dao.3 (122346076).
* D-Ornithine => 5-Amino-2-oxopentanoic acid. D-Ornithine + H2O + Oxygen <=> 5-Amino-2-oxopentanoic acid + Ammonia + Hydrogen peroxide (R02457, EC 1.4.3.3). Catalysed by D-amino-acid oxidase: 122346075, dao.3.
* D-Arginine => 5-Guanidino-2-oxopentanoate. D-Arginine + H2O + Oxygen <=> 5-Guanidino-2-oxopentanoate + Ammonia + Hydrogen peroxide (R02923, EC 1.4.3.3). Catalysed by D-amino-acid oxidase: 122346075, dao.3.
* D-Aspartate => Oxaloacetate. D-Aspartate + H2O + Oxygen <=> Oxaloacetate + Ammonia + Hydrogen peroxide (R00359, EC 1.4.3.1). Catalysed by D-aspartate oxidase: ddo (122362151).
* D-Glutamine => D-Glutamate. D-Glutamine + H2O <=> D-Glutamate + Ammonia (R01579, EC 3.5.1.2). Catalysed by glutaminase: gls2b (122327328), glsa (122327843), glsl (122331124), gls2a (122350801), 122351543, glsb (122351720).
* D-Glutamate => 5-Oxo-D-proline. D-Glutamate <=> 5-Oxo-D-proline + H2O (R01583, EC 4.2.1.48). Catalysed by D-glutamate cyclase: 122361840, 122361911.
* D-Serine <=> Pyruvate. D-Serine <=> Pyruvate + Ammonia (R00221, EC 4.3.1.18). Catalysed by D-serine ammonia-lyase: zgc:162816 (122353926).
* D-Proline => 1-Pyrroline-2-carboxylate. D-Proline + Oxygen <=> 1-Pyrroline-2-carboxylate + Hydrogen peroxide (R02894, EC 1.4.3.3). Catalysed by D-amino-acid oxidase: 122346075, dao.3.
